Amino Sugar and Nucleotide Sugar Metabolism I (SMP0437339)

Organism: Bacteroides sp. D22
Category: Metabolite Pathway / Metabolic
Propagated by homology from SMP0000905

Description:
The synthesis of amino sugars and nucleotide sugars starts with the phosphorylation of N-Acetylmuramic acid (MurNac) through its transport from the periplasmic space to the cytoplasm. Once in the cytoplasm, MurNac and water undergo a reversible reaction through a N-acetylmuramic acid 6-phosphate etherase, producing a D-lactic acid and N-Acetyl-D-Glucosamine 6-phosphate. This latter compound can also be introduced into the cytoplasm through a phosphorylating PTS permase in the inner membrane that allows for the transport of N-Acetyl-D-glucosamine from the periplasmic space. N-Acetyl-D-Glucosamine 6-phosphate can also be obtained from chitin dependent reactions. Chitin is hydrated through a bifunctional chitinase to produce chitobiose. This in turn gets hydrated by a beta-hexosaminidase to produce N-acetyl-D-glucosamine. The latter undergoes an atp dependent phosphorylation leading to the production of N-Acetyl-D-Glucosamine 6-phosphate. N-Acetyl-D-Glucosamine 6-phosphate is then be deacetylated in order to produce Glucosamine 6-phosphate through a N-acetylglucosamine-6-phosphate deacetylase. This compound can either be isomerized or deaminated into Beta-D-fructofuranose 6-phosphate through a glucosamine-fructose-6-phosphate aminotransferase and a glucosamine-6-phosphate deaminase respectively. Glucosamine 6-phosphate undergoes a reversible reaction to glucosamine 1 phosphate through a phosphoglucosamine mutase. This compound is then acetylated through a bifunctional protein glmU to produce a N-Acetyl glucosamine 1-phosphate. N-Acetyl glucosamine 1-phosphate enters the nucleotide sugar synthesis by reacting with UTP and hydrogen ion through a bifunctional protein glmU releasing pyrophosphate and a Uridine diphosphate-N-acetylglucosamine.This compound can either be isomerized into a UDP-N-acetyl-D-mannosamine or undergo a reaction with phosphoenolpyruvic acid through UDP-N-acetylglucosamine 1-carboxyvinyltransferase releasing a phosphate and a UDP-N-Acetyl-alpha-D-glucosamine-enolpyruvate. UDP-N-acetyl-D-mannosamine undergoes a NAD dependent dehydrogenation through a UDP-N-acetyl-D-mannosamine dehydrogenase, releasing NADH, a hydrogen ion and a UDP-N-Acetyl-alpha-D-mannosaminuronate, This compound is then used in the production of enterobacterial common antigens. UDP-N-Acetyl-alpha-D-glucosamine-enolpyruvate is reduced through a NADPH dependent UDP-N-acetylenolpyruvoylglucosamine reductase, releasing a NADP and a UDP-N-acetyl-alpha-D-muramate. The latter is also involved in the D-glutamine and D-glutamate metabolism.

Reactions among these elements:
1. MurNAc-6-P + Water => D-Lactic acid + N-Acetyl-D-Glucosamine 6-Phosphate; enzyme: N-acetylmuramic acid 6-phosphate etherase
2. N-Acetyl-D-Glucosamine 6-Phosphate + Water => Acetic acid + Glucosamine 6-phosphate; enzyme: N-acetylglucosamine-6-phosphate deacetylase
3. Glucosamine 6-phosphate + Water => Ammonium + β-D-fructofuranose 6-phosphate; enzyme: glucosamine-6-phosphate deaminase
4. UDP-N-acetyl-α-D-glucosamine-enolpyruvate + NADPH + Hydrogen Ion => NADP + UDP-N-acetyl-α-D-muramate; enzyme: UDP-N-acetylenolpyruvoylglucosamine reductase
5. Uridine diphosphate-N-acetylglucosamine <=> UDP-N-acetyl-D-mannosamine; enzyme: UDP-N-acetylglucosamine 2-epimerase

Proteins:
N-acetylglucosamine-6-phosphate deacetylase; Glucosamine-6-phosphate deaminase; Glutamine--fructose-6-phosphate aminotransferase [isomerizing]; Glucokinase; Membrane protein; Phosphomannomutase; UDP-N-acetylglucosamine 2-epimerase; UDP-glucose 6-dehydrogenase; UDP-N-acetylglucosamine 1-carboxyvinyltransferase; N-acetylmuramic acid 6-phosphate etherase; UDP-N-acetylenolpyruvoylglucosamine reductase; Oxidoreductase

Genes in the diagram:
HMPREF0106_01561, nagB, glmS, HMPREF0106_03810, HMPREF0106_02749, HMPREF0106_00531, HMPREF0106_00697, HMPREF0106_03278, HMPREF0106_01442, HMPREF0106_04518, murA, murQ, murB, HMPREF0106_03193, HMPREF0106_00659, HMPREF0106_02753, HMPREF0106_02025

Compounds and other labels in the diagram:
Acetic acid; Acetyl; Acetyl-CoA; Adenosine diphosphate; Adenosine triphosphate; Ammonium; Antigen; Chitin; Chitobiose; Coenzyme A; D-Glutamine; D-Lactic acid; Disulfide ; Glucosamine-1P; Glucosamine 6-phosphate; Hydrogen Ion; L-Glutamic acid; L-Glutamine; MurNAc; MurNAc-6-P; N-Acetyl-D-glucosamine; N-Acetyl-D-Glucosamine 6-Phosphate; N-Acetyl-glucosamine 1-phosphate; NAD; NADH; NADP; NADPH; Phosphate; Phosphoenolpyruvic acid; Protein; Pyridine; Pyrophosphate; UDP-N-acetyl-D-mannosamine; UDP-N-acetyl-α-D-glucosamine-enolpyruvate; UDP-N-acetyl-α-D-mannosaminuronate; UDP-N-acetyl-α-D-muramate; Uridine diphosphate-N-acetylglucosamine; Uridine triphosphate; Water; Xanthine; β-D-fructofuranose 6-phosphate